Organism: Paracholeplasma brassicae O502, genome GCF_000967915.1 (Mycoplasmota); 1 of 4 orthologous groups of one pathway present.

- ProC, Pyrroline-5-carboxylate reductase (COG0345; EC 1.5.1.2): BN853_RS08530 (WP_052591400.1, 283 aa)
  (1) L-proline + NAD(+) = (S)-1-pyrroline-5-carboxylate + NADH + 2 H(+). (2) L-proline + NADP(+) = (S)-1-pyrroline-5-carboxylate + NADPH + 2 H(+)
Not found in this genome: ProB (COG0263), ProA (COG0014), OCDMu (COG2423)

Pathway or system: Proline biosynthesis.
